Organism: Tarenaya hassleriana
Source: MapMan bin assignment (PLAZA 5.0)

Genes assigned to this bin (4):
THA.LOC104815298, THA.LOC104812467, THA.LOC104813573, THA.LOC104826559

MapMan bin: Multi-process regulation > pyrophosphate homeostasis > proton-translocating pyrophosphatase (VHP1)
Identifier: 27.6.3
Parent bin: Multi-process regulation > pyrophosphate homeostasis
